EMBL GEMs Methylacidiphilum kamchatkense Kam1: Folate Metabolism
Organism: Methylacidiphilum kamchatkense Kam1
7 reactions and 6 genes.
The model file names no subsystems; reactions are grouped by the subsystem or pathway that their identifiers have in BiGG, VMH, KEGG or MetaCyc, so a group may be only a fragment of its pathway.

reaction | equation | compartment | EC | gene rule | PMID
AKP1: Alkaline phosphatase  Dihydroneopterin | 2-Amino-4-hydroxy-6-(erythro-1,2,3-trihydroxypropyl)dihydropteridine triphosphate + 3 H2O -> Dihydroneopterin + 2 H+ + 3 Phosphate | cytosol | 3.1.3.1 | - | -
FTHFLi: Formate-tetrahydrofolate ligase | ATP + Formate + 5,6,7,8-Tetrahydrofolate -> 10-Formyltetrahydrofolate + ADP + Phosphate | cytosol | 6.3.4.3 | WP_079254231.1 | -
GCALDD: Glycolaldehyde dehydrogenase | Glycolaldehyde + H2O + Nicotinamide adenine dinucleotide -> Glycolate + 2 H+ + Nicotinamide adenine dinucleotide - reduced | cytosol | 1.2.1.21 | WP_039721385.1 | -
MTHFR3: 5 10 methylenetetrahydrofolatereductase  NADPH | 2 H+ + 5,10-Methylenetetrahydrofolate + Nicotinamide adenine dinucleotide phosphate - reduced -> 5-Methyltetrahydrofolate + Nicotinamide adenine dinucleotide phosphate | cytosol | 1.5.1.20 | WP_039721119.1 | -
FOMETRi: Aminomethyltransferase | 5-Formyltetrahydrofolate + H+ -> H2O + 5,10-Methenyltetrahydrofolate | cytosol | 2.1.2.10 | WP_039722187.1 | -
THFAT: Tetrahydrofolate aminomethyltransferase | H2O + 5,10-Methenyltetrahydrofolate -> 5-Formyltetrahydrofolate + H+ | cytosol | 2.1.2.10 | WP_079254238.1 | -
FTHFCL: 5 formethyltetrahydrofolate cyclo ligase | 5-Formyltetrahydrofolate + ATP -> ADP + 5,10-Methenyltetrahydrofolate + Phosphate | cytosol | 6.3.3.2 | WP_052250368.1 | -